A KEGG organism pathway
Organism: Aquaspirillum sp. LM1 (Prokaryotes > Bacteria > Betaproteobacteria > Aquaspirillum)
The steps and any description are KEGG's general ones. This genome's genes are matched to them by orthology.
Only part of this genome's gene assignments is listed here.

[Reactions]
- Geranylgeranyl diphosphate => Prephytoene diphosphate. 2 Geranylgeranyl diphosphate <=> Diphosphate + Prephytoene diphosphate (R02065, EC 2.5.1.32). Catalysed by 15-cis-phytoene synthase: BXU06_08215.
- Prephytoene diphosphate => 15-cis-Phytoene. Prephytoene diphosphate <=> Diphosphate + 15-cis-Phytoene (R04218, EC 2.5.1.32). Catalysed by 15-cis-phytoene synthase: BXU06_08215.
- Prephytoene diphosphate => 15-cis-Phytoene. Prephytoene diphosphate <=> all-trans-Phytoene + Diphosphate (R07270, EC 2.5.1.32). Catalysed by 15-cis-phytoene synthase: BXU06_08215.

Name of this pathway: Carotenoid biosynthesis - Aquaspirillum sp. LM1
KEGG pathway aql00906
Class: Metabolism > Metabolism of terpenoids and polyketides
